Proline degradation in Peptoniphilus harei NCTC13077

Genome GCF_900638565.1 (Tissierellia); 1 of 2 orthologous groups present.

- AdhE, Succinate-semialdehyde dehydrogenase (COG1012; EC 1.2.1.16): EL281_RS00955 (WP_126438842.1, 494 aa)
Not found in this genome: PutA (COG0506)
